Photosynthesis > photophosphorylation > chlororespiration > NADH dehydrogenase-like (NDH) complex > lumen subcomplex L > component PnsL5
Trifolium pratense, MapMan bin assignment (PLAZA 5.0)

Identifier: 1.1.8.1.4.5
Parent bin: Photosynthesis > photophosphorylation > chlororespiration > NADH dehydrogenase-like (NDH) complex > lumen subcomplex L

Genes assigned to this bin (1):
- TPR.G8885
